Phenylalanine, tyrosine and tryptophan biosynthesis - Legionella geestiana
KEGG pathway lgt00400
Organism: Legionella geestiana (Prokaryotes > Bacteria > other Gammaproteobacteria > Legionella)
Derived from the reference map by orthology, which does not show that the pathway is active here.
Class: Metabolism > Amino acid metabolism

Shikimate pathway, phosphoenolpyruvate + erythrose-4P => chorismate (module M00022, complete in this genome):
(1) Phosphoenolpyruvate + D-Erythrose 4-phosphate => 2-Dehydro-3-deoxy-D-arabino-heptonate 7-phosphate. Phosphoenolpyruvate + D-Erythrose 4-phosphate + H2O <=> 2-Dehydro-3-deoxy-D-arabino-heptonate 7-phosphate + Orthophosphate (R01826, EC 2.5.1.54). Catalysed by 3-deoxy-7-phosphoheptulonate synthase: E4T54_08355.
(2) 2-Dehydro-3-deoxy-D-arabino-heptonate 7-phosphate => 3-Dehydroquinate. 2-Dehydro-3-deoxy-D-arabino-heptonate 7-phosphate <=> 3-Dehydroquinate + Orthophosphate (R03083, EC 4.2.3.4). Catalysed by 3-dehydroquinate synthase: aroB (E4T54_10835).
(3) 3-Dehydroquinate <=> 3-Dehydroshikimate. 3-Dehydroquinate <=> 3-Dehydroshikimate + H2O (R03084, EC 4.2.1.10). Catalysed by 3-dehydroquinate dehydratase II: aroQ (E4T54_03880).
(4) 3-Dehydroshikimate <=> Shikimate. Shikimate + NADP+ <=> 3-Dehydroshikimate + NADPH + H+ (R02413, EC 1.1.1.25). Catalysed by shikimate dehydrogenase: aroE (E4T54_06995).
(5) Shikimate => Shikimate 3-phosphate. ATP + Shikimate <=> ADP + Shikimate 3-phosphate (R02412, EC 2.7.1.71). Catalysed by shikimate kinase: E4T54_01530, E4T54_01570, E4T54_09425, aroK (E4T54_10830), E4T54_11160.
(6) Shikimate 3-phosphate <=> 5-O-(1-Carboxyvinyl)-3-phosphoshikimate. Phosphoenolpyruvate + Shikimate 3-phosphate <=> Orthophosphate + 5-O-(1-Carboxyvinyl)-3-phosphoshikimate (R03460, EC 2.5.1.19). Catalysed by 3-phosphoshikimate 1-carboxyvinyltransferase: aroA (E4T54_01235).
(7) 5-O-(1-Carboxyvinyl)-3-phosphoshikimate => Chorismate. 5-O-(1-Carboxyvinyl)-3-phosphoshikimate <=> Chorismate + Orthophosphate (R01714, EC 4.2.3.5). Catalysed by chorismate synthase: aroC (E4T54_04290).

Tryptophan biosynthesis, chorismate => tryptophan (module M00023, complete in this genome):
(1) Chorismate => Anthranilate. Chorismate + Ammonia <=> Anthranilate + Pyruvate + H2O (R00985, EC 4.1.3.27). Catalysed by anthranilate synthase: E4T54_00695. Alternatively: Chorismate + L-Glutamine <=> Anthranilate + Pyruvate + L-Glutamate (R00986, EC 4.1.3.27). Catalysed by anthranilate synthase: E4T54_00695.
(2) Anthranilate <=> N-(5-Phospho-D-ribosyl)anthranilate. N-(5-Phospho-D-ribosyl)anthranilate + Diphosphate <=> Anthranilate + 5-Phospho-alpha-D-ribose 1-diphosphate (R01073, EC 2.4.2.18). Catalysed by anthranilate phosphoribosyltransferase: trpD (E4T54_00785).
(3) N-(5-Phospho-D-ribosyl)anthranilate <=> 1-(2-Carboxyphenylamino)-1-deoxy-D-ribulose 5-phosphate (R03509, EC 5.3.1.24). Catalysed by phosphoribosylanthranilate isomerase: E4T54_01905.
(4) 1-(2-Carboxyphenylamino)-1-deoxy-D-ribulose 5-phosphate <=> Indoleglycerol phosphate. 1-(2-Carboxyphenylamino)-1-deoxy-D-ribulose 5-phosphate <=> Indoleglycerol phosphate + CO2 + H2O (R03508, EC 4.1.1.48). Catalysed by indole-3-glycerol phosphate synthase: trpC (E4T54_00790).
(5) Indoleglycerol phosphate <=> L-Tryptophan. L-Serine + Indoleglycerol phosphate <=> L-Tryptophan + D-Glyceraldehyde 3-phosphate + H2O (R02722, EC 4.2.1.20). Catalysed by tryptophan synthase alpha chain: E4T54_01895; tryptophan synthase beta chain: trpB (E4T54_01900).

Further reactions:
- Phenylpyruvate <=> L-Phenylalanine. L-Phenylalanine + 2-Oxoglutarate <=> Phenylpyruvate + L-Glutamate (R00694, EC 2.6.1.1, 2.6.1.9). Catalysed by aspartate aminotransferase: E4T54_05310, E4T54_06080; histidinol-phosphate aminotransferase: E4T54_11065.
- 3-(4-Hydroxyphenyl)pyruvate <=> L-Tyrosine. L-Tyrosine + 2-Oxoglutarate <=> 3-(4-Hydroxyphenyl)pyruvate + L-Glutamate (R00734, EC 2.6.1.1, 2.6.1.9). Catalysed by aspartate aminotransferase: E4T54_05310, E4T54_06080; histidinol-phosphate aminotransferase: E4T54_11065.
- Indoleglycerol phosphate <=> Indole. Indoleglycerol phosphate <=> Indole + D-Glyceraldehyde 3-phosphate (R02340, EC 4.2.1.20). Catalysed by tryptophan synthase alpha chain: E4T54_01895; tryptophan synthase beta chain: trpB.
- Indole => L-Tryptophan. L-Serine + Indole <=> L-Tryptophan + H2O (R00674, EC 4.2.1.20). Catalysed by tryptophan synthase alpha chain: E4T54_01895; tryptophan synthase beta chain: trpB.
- L-Phenylalanine => L-Tyrosine. Tetrahydrobiopterin + L-Phenylalanine + Oxygen <=> Dihydrobiopterin + L-Tyrosine + H2O (R01795, EC 1.14.16.1). Catalysed by phenylalanine-4-hydroxylase: E4T54_03685, phhA (E4T54_09895).

Modules complete in this genome:
- Shikimate pathway, phosphoenolpyruvate + erythrose-4P => chorismate (M00022)
- Tryptophan biosynthesis, chorismate => tryptophan (M00023)
